DTTP biosynthesis in Marinospirillum celere

Class: Pyrimidine metabolism. Proteins placed by automatic annotation (unreviewed entries).

Member: thymidylate synthase (EC 2.1.1.45). Genes: thyA (SAMN05660443_2500, A0A1I1IU86)
  dUMP + (6R)-5,10-methylene-5,6,7,8-tetrahydrofolate = 7,8-dihydrofolate + dTMP [RHEA:12104]
